Pathway: Fatty acid biosynthesis - Polynucleobacter paneuropaeus
KEGG pathway poh00061
Organism: Polynucleobacter paneuropaeus (Prokaryotes > Bacteria > Betaproteobacteria > Polynucleobacter)
Genes are placed on KEGG's reference pathway by orthology. The organism may not use every step.
Class: Metabolism > Lipid metabolism

Fatty acid biosynthesis, elongation (module M00083, complete in this genome)
Step 1: Acetyl-[acyl-carrier protein] + Malonyl-[acyl-carrier protein] => Acetoacetyl-[acp]. Acetyl-[acyl-carrier protein] + Malonyl-[acyl-carrier protein] <=> Acetoacetyl-[acp] + CO2 + Acyl-carrier protein (R04355, EC 2.3.1.179). Catalysed by 3-oxoacyl-[acyl-carrier-protein] synthase II: fabF (DPM16_05855).
Step 2: Acetoacetyl-[acp] <=> (3R)-3-Hydroxybutanoyl-[acyl-carrier protein]. (3R)-3-Hydroxybutanoyl-[acyl-carrier protein] + NADP+ <=> Acetoacetyl-[acp] + NADPH + H+ (R04533, EC 1.1.1.100). Catalysed by 3-oxoacyl-[acyl-carrier protein] reductase: fabG (DPM16_05865), DPM16_01155.
Step 3: (3R)-3-Hydroxybutanoyl-[acyl-carrier protein] <=> But-2-enoyl-[acyl-carrier protein]. (3R)-3-Hydroxybutanoyl-[acyl-carrier protein] <=> But-2-enoyl-[acyl-carrier protein] + H2O (R04428, EC 4.2.1.59). Catalysed by 3-hydroxyacyl-[acyl-carrier-protein] dehydratase: fabZ (DPM16_02960).
Step 4: But-2-enoyl-[acyl-carrier protein] <=> Butyryl-[acp]. Butyryl-[acp] + NAD+ <=> But-2-enoyl-[acyl-carrier protein] + NADH + H+ (R04429, EC 1.3.1.9). Catalysed by enoyl-[acyl-carrier protein] reductase I: DPM16_05605. Alternatively: Butyryl-[acp] + NADP+ <=> But-2-enoyl-[acyl-carrier protein] + NADPH + H+ (R04430, EC 1.3.1.10). Catalysed by enoyl-[acyl-carrier protein] reductase I: DPM16_05605.
Step 5: Butyryl-[acp] + Malonyl-[acyl-carrier protein] => 3-Oxohexanoyl-[acp]. Butyryl-[acp] + Malonyl-[acyl-carrier protein] <=> 3-Oxohexanoyl-[acp] + CO2 + Acyl-carrier protein (R04952, EC 2.3.1.179). Catalysed by 3-oxoacyl-[acyl-carrier-protein] synthase II: fabF.
Step 6: 3-Oxohexanoyl-[acp] <=> (3R)-3-Hydroxyhexanoyl-[acyl-carrier protein]. (3R)-3-Hydroxyhexanoyl-[acyl-carrier protein] + NADP+ <=> 3-Oxohexanoyl-[acp] + NADPH + H+ (R04953, EC 1.1.1.100). Catalysed by 3-oxoacyl-[acyl-carrier protein] reductase: fabG, DPM16_01155.
Step 7: (3R)-3-Hydroxyhexanoyl-[acyl-carrier protein] <=> trans-Hex-2-enoyl-[acp]. (3R)-3-Hydroxyhexanoyl-[acyl-carrier protein] <=> trans-Hex-2-enoyl-[acp] + H2O (R04954, EC 4.2.1.59). Catalysed by 3-hydroxyacyl-[acyl-carrier-protein] dehydratase: fabZ.
Step 8: trans-Hex-2-enoyl-[acp] <=> Hexanoyl-[acp]. Hexanoyl-[acp] + NAD+ <=> trans-Hex-2-enoyl-[acp] + NADH + H+ (R04955, EC 1.3.1.9). Catalysed by enoyl-[acyl-carrier protein] reductase I: DPM16_05605. Alternatively: Hexanoyl-[acp] + NADP+ <=> trans-Hex-2-enoyl-[acp] + NADPH + H+ (R04956, EC 1.3.1.10). Catalysed by enoyl-[acyl-carrier protein] reductase I: DPM16_05605.
Step 9: Hexanoyl-[acp] + Malonyl-[acyl-carrier protein] => 3-Oxooctanoyl-[acp]. Hexanoyl-[acp] + Malonyl-[acyl-carrier protein] <=> 3-Oxooctanoyl-[acp] + CO2 + Acyl-carrier protein (R04957, EC 2.3.1.179). Catalysed by 3-oxoacyl-[acyl-carrier-protein] synthase II: fabF.
Step 10: 3-Oxooctanoyl-[acp] <=> (3R)-3-Hydroxyoctanoyl-[acyl-carrier protein]. (3R)-3-Hydroxyoctanoyl-[acyl-carrier protein] + NADP+ <=> 3-Oxooctanoyl-[acp] + NADPH + H+ (R04536, EC 1.1.1.100). Catalysed by 3-oxoacyl-[acyl-carrier protein] reductase: fabG, DPM16_01155.
Step 11: (3R)-3-Hydroxyoctanoyl-[acyl-carrier protein] <=> trans-Oct-2-enoyl-[acp]. (3R)-3-Hydroxyoctanoyl-[acyl-carrier protein] <=> trans-Oct-2-enoyl-[acp] + H2O (R04537, EC 4.2.1.59). Catalysed by 3-hydroxyacyl-[acyl-carrier-protein] dehydratase: fabZ.
Step 12: trans-Oct-2-enoyl-[acp] <=> Octanoyl-[acp]. Octanoyl-[acp] + NAD+ <=> trans-Oct-2-enoyl-[acp] + NADH + H+ (R04958, EC 1.3.1.9). Catalysed by enoyl-[acyl-carrier protein] reductase I: DPM16_05605. Alternatively: Octanoyl-[acp] + NADP+ <=> trans-Oct-2-enoyl-[acp] + NADPH + H+ (R04959, EC 1.3.1.10). Catalysed by enoyl-[acyl-carrier protein] reductase I: DPM16_05605.
Step 13: Octanoyl-[acp] + Malonyl-[acyl-carrier protein] => 3-Oxodecanoyl-[acp]. Octanoyl-[acp] + Malonyl-[acyl-carrier protein] <=> 3-Oxodecanoyl-[acp] + CO2 + Acyl-carrier protein (R04960, EC 2.3.1.179). Catalysed by 3-oxoacyl-[acyl-carrier-protein] synthase II: fabF.
Step 14: 3-Oxodecanoyl-[acp] <=> (3R)-3-Hydroxydecanoyl-[acyl-carrier protein]. (3R)-3-Hydroxydecanoyl-[acyl-carrier protein] + NADP+ <=> 3-Oxodecanoyl-[acp] + NADPH (R04534, EC 1.1.1.100). Catalysed by 3-oxoacyl-[acyl-carrier protein] reductase: fabG, DPM16_01155.
Step 15: (3R)-3-Hydroxydecanoyl-[acyl-carrier protein] <=> trans-Dec-2-enoyl-[acp]. (3R)-3-Hydroxydecanoyl-[acyl-carrier protein] <=> trans-Dec-2-enoyl-[acp] + H2O (R04535, EC 4.2.1.59). Catalysed by 3-hydroxyacyl-[acyl-carrier-protein] dehydratase: fabZ.
Step 16: trans-Dec-2-enoyl-[acp] <=> Decanoyl-[acp]. Decanoyl-[acp] + NAD+ <=> trans-Dec-2-enoyl-[acp] + NADH + H+ (R04961, EC 1.3.1.9). Catalysed by enoyl-[acyl-carrier protein] reductase I: DPM16_05605. Alternatively: Decanoyl-[acp] + NADP+ <=> trans-Dec-2-enoyl-[acp] + NADPH + H+ (R04962, EC 1.3.1.10). Catalysed by enoyl-[acyl-carrier protein] reductase I: DPM16_05605.
Step 17: Decanoyl-[acp] + Malonyl-[acyl-carrier protein] => 3-Oxododecanoyl-[acp]. Decanoyl-[acp] + Malonyl-[acyl-carrier protein] <=> 3-Oxododecanoyl-[acp] + CO2 + Acyl-carrier protein (R04963, EC 2.3.1.179). Catalysed by 3-oxoacyl-[acyl-carrier-protein] synthase II: fabF.
Step 18: 3-Oxododecanoyl-[acp] <=> (3R)-3-Hydroxydodecanoyl-[acyl-carrier protein]. (3R)-3-Hydroxydodecanoyl-[acyl-carrier protein] + NADP+ <=> 3-Oxododecanoyl-[acp] + NADPH + H+ (R04964, EC 1.1.1.100). Catalysed by 3-oxoacyl-[acyl-carrier protein] reductase: fabG, DPM16_01155.
Step 19: (3R)-3-Hydroxydodecanoyl-[acyl-carrier protein] <=> trans-Dodec-2-enoyl-[acp]. (3R)-3-Hydroxydodecanoyl-[acyl-carrier protein] <=> trans-Dodec-2-enoyl-[acp] + H2O (R04965, EC 4.2.1.59). Catalysed by 3-hydroxyacyl-[acyl-carrier-protein] dehydratase: fabZ.
Step 20: trans-Dodec-2-enoyl-[acp] <=> Dodecanoyl-[acyl-carrier protein]. Dodecanoyl-[acyl-carrier protein] + NAD+ <=> trans-Dodec-2-enoyl-[acp] + NADH + H+ (R04724, EC 1.3.1.9). Catalysed by enoyl-[acyl-carrier protein] reductase I: DPM16_05605. Alternatively: Dodecanoyl-[acyl-carrier protein] + NADP+ <=> trans-Dodec-2-enoyl-[acp] + NADPH + H+ (R04725, EC 1.3.1.10). Catalysed by enoyl-[acyl-carrier protein] reductase I: DPM16_05605.
Step 21: Dodecanoyl-[acyl-carrier protein] + Malonyl-[acyl-carrier protein] => 3-Oxotetradecanoyl-[acp]. Dodecanoyl-[acyl-carrier protein] + Malonyl-[acyl-carrier protein] <=> 3-Oxotetradecanoyl-[acp] + CO2 + Acyl-carrier protein (R04726, EC 2.3.1.179). Catalysed by 3-oxoacyl-[acyl-carrier-protein] synthase II: fabF.
Step 22: 3-Oxotetradecanoyl-[acp] <=> (3R)-3-Hydroxytetradecanoyl-[acyl-carrier protein]. (3R)-3-Hydroxytetradecanoyl-[acyl-carrier protein] + NADP+ <=> 3-Oxotetradecanoyl-[acp] + NADPH + H+ (R04566, EC 1.1.1.100). Catalysed by 3-oxoacyl-[acyl-carrier protein] reductase: fabG, DPM16_01155.
Step 23: (3R)-3-Hydroxytetradecanoyl-[acyl-carrier protein] <=> trans-Tetradec-2-enoyl-[acp]. (3R)-3-Hydroxytetradecanoyl-[acyl-carrier protein] <=> trans-Tetradec-2-enoyl-[acp] + H2O (R04568, EC 4.2.1.59). Catalysed by 3-hydroxyacyl-[acyl-carrier-protein] dehydratase: fabZ.
Step 24: trans-Tetradec-2-enoyl-[acp] <=> Tetradecanoyl-[acp]. Tetradecanoyl-[acp] + NAD+ <=> trans-Tetradec-2-enoyl-[acp] + NADH + H+ (R04966, EC 1.3.1.9). Catalysed by enoyl-[acyl-carrier protein] reductase I: DPM16_05605. Alternatively: Tetradecanoyl-[acp] + NADP+ <=> trans-Tetradec-2-enoyl-[acp] + NADPH + H+ (R04967, EC 1.3.1.10). Catalysed by enoyl-[acyl-carrier protein] reductase I: DPM16_05605.
Step 25: Tetradecanoyl-[acp] + Malonyl-[acyl-carrier protein] => 3-Oxohexadecanoyl-[acp]. Tetradecanoyl-[acp] + Malonyl-[acyl-carrier protein] <=> 3-Oxohexadecanoyl-[acp] + CO2 + Acyl-carrier protein (R04968, EC 2.3.1.179). Catalysed by 3-oxoacyl-[acyl-carrier-protein] synthase II: fabF.
Step 26: 3-Oxohexadecanoyl-[acp] <=> (3R)-3-Hydroxypalmitoyl-[acyl-carrier protein]. (3R)-3-Hydroxypalmitoyl-[acyl-carrier protein] + NADP+ <=> 3-Oxohexadecanoyl-[acp] + NADPH + H+ (R04543, EC 1.1.1.100). Catalysed by 3-oxoacyl-[acyl-carrier protein] reductase: fabG, DPM16_01155.
Step 27: (3R)-3-Hydroxypalmitoyl-[acyl-carrier protein] <=> trans-Hexadec-2-enoyl-[acp]. (3R)-3-Hydroxypalmitoyl-[acyl-carrier protein] <=> trans-Hexadec-2-enoyl-[acp] + H2O (R04544, EC 4.2.1.59). Catalysed by 3-hydroxyacyl-[acyl-carrier-protein] dehydratase: fabZ.
Step 28: trans-Hexadec-2-enoyl-[acp] <=> Hexadecanoyl-[acp]. Hexadecanoyl-[acp] + NAD+ <=> trans-Hexadec-2-enoyl-[acp] + NADH + H+ (R04969, EC 1.3.1.9). Catalysed by enoyl-[acyl-carrier protein] reductase I: DPM16_05605. Alternatively: Hexadecanoyl-[acp] + NADP+ <=> trans-Hexadec-2-enoyl-[acp] + NADPH + H+ (R04970, EC 1.3.1.10). Catalysed by enoyl-[acyl-carrier protein] reductase I: DPM16_05605.

Fatty acid biosynthesis, initiation (module M00082, complete in this genome)
Step 1: Acetyl-CoA <=> Malonyl-CoA. ATP + Acetyl-CoA + HCO3- <=> ADP + Orthophosphate + Malonyl-CoA (R00742, EC 6.4.1.2). Catalysed by acetyl-CoA carboxylase, biotin carboxylase subunit: accC (DPM16_01130); acetyl-CoA carboxylase carboxyl transferase subunit alpha: DPM16_04485; acetyl-CoA carboxylase carboxyl transferase subunit beta: DPM16_03870; acetyl-CoA carboxylase biotin carboxyl carrier protein: DPM16_01135.
Step 2: Malonyl-CoA => Malonyl-[acyl-carrier protein]. Malonyl-CoA + Acyl-carrier protein <=> CoA + Malonyl-[acyl-carrier protein] (R01626, EC 2.3.1.39). Catalysed by [acyl-carrier-protein] S-malonyltransferase: fabD (DPM16_05870).
Step 3: From the substrate of step 1: Acetyl-CoA => Acetyl-[acyl-carrier protein]. Reaction R01624. No gene is listed for this step.
Step 4: Acetyl-[acyl-carrier protein] + Malonyl-[acyl-carrier protein] => Acetoacetyl-[acp]. Reaction R04355 (fabF), as in step 1 of module M00083.
  Alternative to steps 3-4: Acetyl-CoA + Malonyl-[acyl-carrier protein] => Acetoacetyl-[acp]. Acetyl-CoA + Malonyl-[acyl-carrier protein] <=> Acetoacetyl-[acp] + CoA + CO2 (R10707, EC 2.3.1.180). Catalysed by 3-oxoacyl-[acyl-carrier-protein] synthase III: DPM16_05875.

Further reactions
  Hexadecanoic acid => Palmitoyl-CoA. ATP + Hexadecanoic acid + CoA <=> AMP + Palmitoyl-CoA + Diphosphate (R01280, EC 6.2.1.3). Catalysed by long-chain-fatty-acid---CoA ligase: DPM16_04425.
  Acyl-[acyl-carrier protein] + Malonyl-[acyl-carrier protein] => 3-Oxoacyl-[acyl-carrier protein]. Acyl-[acyl-carrier protein] + Malonyl-[acyl-carrier protein] <=> 3-Oxoacyl-[acyl-carrier protein] + CO2 + Acyl-carrier protein (R02768, EC 2.3.1.179). Catalysed by 3-oxoacyl-[acyl-carrier-protein] synthase II: fabF.
  3-Oxoacyl-[acyl-carrier protein] <=> (3R)-3-Hydroxyacyl-[acyl-carrier protein]. (3R)-3-Hydroxyacyl-[acyl-carrier protein] + NADP+ <=> 3-Oxoacyl-[acyl-carrier protein] + NADPH + H+ (R02767, EC 1.1.1.100). Catalysed by 3-oxoacyl-[acyl-carrier protein] reductase: fabG, DPM16_01155.
  (3R)-3-Hydroxyacyl-[acyl-carrier protein] <=> trans-2,3-Dehydroacyl-[acyl-carrier protein]. (3R)-3-Hydroxyacyl-[acyl-carrier protein] <=> trans-2,3-Dehydroacyl-[acyl-carrier protein] + H2O (R10208, EC 4.2.1.59). Catalysed by 3-hydroxyacyl-[acyl-carrier-protein] dehydratase: fabZ.
  trans-2,3-Dehydroacyl-[acyl-carrier protein] <=> Acyl-[acyl-carrier protein]. Acyl-[acyl-carrier protein] + NAD+ <=> trans-2,3-Dehydroacyl-[acyl-carrier protein] + NADH + H+ (R01403, EC 1.3.1.9). Catalysed by enoyl-[acyl-carrier protein] reductase I: DPM16_05605.
  trans-2,3-Dehydroacyl-[acyl-carrier protein] <=> Acyl-[acyl-carrier protein]. Acyl-[acyl-carrier protein] + NADP+ <=> trans-2,3-Dehydroacyl-[acyl-carrier protein] + NADPH + H+ (R01404, EC 1.3.1.10). Catalysed by enoyl-[acyl-carrier protein] reductase I: DPM16_05605.
  Hexadecanoyl-[acp] + Malonyl-[acyl-carrier protein] => 3-Oxostearoyl-[acp]. Hexadecanoyl-[acp] + Malonyl-[acyl-carrier protein] <=> 3-Oxostearoyl-[acp] + Acyl-carrier protein + CO2 (R07762, EC 2.3.1.179). Catalysed by 3-oxoacyl-[acyl-carrier-protein] synthase II: fabF.
  3-Oxostearoyl-[acp] <=> (3R)-3-Hydroxyoctadecanoyl-[acyl-carrier protein]. 3-Oxostearoyl-[acp] + NADPH + H+ <=> (3R)-3-Hydroxyoctadecanoyl-[acyl-carrier protein] + NADP+ (R07763, EC 1.1.1.100). Catalysed by 3-oxoacyl-[acyl-carrier protein] reductase: fabG, DPM16_01155.
  (3R)-3-Hydroxyoctadecanoyl-[acyl-carrier protein] <=> (2E)-Octadecenoyl-[acp]. (3R)-3-Hydroxyoctadecanoyl-[acyl-carrier protein] <=> (2E)-Octadecenoyl-[acp] + H2O (R07764, EC 2.3.1.-, 4.2.1.-). Catalysed by 3-hydroxyacyl-[acyl-carrier-protein] dehydratase: fabZ.
  (2E)-Octadecenoyl-[acp] <=> Octadecanoyl-[acyl-carrier protein]. (2E)-Octadecenoyl-[acp] + NADH + H+ <=> Octadecanoyl-[acyl-carrier protein] + NAD+ (R07765, EC 1.3.1.9). Catalysed by enoyl-[acyl-carrier protein] reductase I: DPM16_05605.
  Long-chain fatty acid => Long-chain acyl-CoA. ATP + Long-chain fatty acid + CoA <=> AMP + Diphosphate + Long-chain acyl-CoA (R00390, EC 6.2.1.3). Catalysed by long-chain-fatty-acid---CoA ligase: DPM16_04425.

Other genes on the map
  DPM16_05860: acyl carrier protein [K02078]

Modules complete in this genome
  beta-Oxidation, acyl-CoA synthesis (M00086)
  Fatty acid biosynthesis, initiation (M00082)
  Fatty acid biosynthesis, elongation (M00083)
